Organism: Hoylesella buccalis FDAARGOS 1588, genome GCF_020735565.1 (Bacteroidota); 14 of 20 orthologous groups of one pathway present.

- PurF, Glutamine phosphoribosylpyrophosphate amidotransferase (COG0034; EC 2.4.2.14): LK429_RS10855 (WP_227960850.1, 628 aa)
- PurD, Phosphoribosylamine-glycine ligase (COG0151; EC 6.3.4.13): LK429_RS13030 (WP_227205634.1, 422 aa)
- PurN, Folate-dependent phosphoribosylglycinamide formyltransferase (COG0299; EC 2.1.2.2): LK429_RS07995 (WP_227960346.1, 211 aa)
- PurL1, Phosphoribosylformylglycinamidine (FGAM) synthase, synthetase domain (COG0046; EC 6.3.5.3): LK429_RS02955 (WP_227206832.1, 1234 aa)
- PurL2, Phosphoribosylformylglycinamidine (FGAM) synthase, glutamine amidotransferase domain (COG0047; EC 6.3.5.3): LK429_RS02955 (WP_227206832.1, 1234 aa)
- PurM, Phosphoribosylaminoimidazole (AIR) synthetase (COG0150; EC 6.3.3.1): LK429_RS11140 (WP_227205177.1, 386 aa)
- PurE, Phosphoribosylcarboxyaminoimidazole (NCAIR) mutase (COG0041; EC 5.4.99.18): LK429_RS04165 (WP_227961974.1, 169 aa)
- PurC, Phosphoribosylaminoimidazole-succinocarboxamide (SAICAR) synthase (COG0152; EC 6.3.2.6): LK429_RS11155 (WP_227205173.1, 316 aa)
- PurB, Adenylosuccinate lyase (COG0015; EC 4.3.2.2): LK429_RS05805 (WP_004349198.1, 448 aa)
- PurH, Phosphoribosylaminoimidazolecarboxamide formyltransferase (AICAR transformylase) (COG0138; EC 2.1.2.3): LK429_RS07650 (WP_227960298.1, 393 aa), LK429_RS07700 (WP_227960310.1, 197 aa)
- PurA, Adenylosuccinate synthase (COG0104; EC 6.3.4.4): LK429_RS11775 (WP_227207182.1, 424 aa)
- GuaB, IMP dehydrogenase/GMP reductase (COG0516; EC 1.1.1.205): LK429_RS05745 (WP_227206636.1, 494 aa)
- GuaA1, GMP synthase, glutamine amidotransferase domain (COG0518; EC 6.3.5.2): LK429_RS10735 (WP_227205784.1, 514 aa)
- GuaA2, GMP synthase, PP-ATPase domain/subunit (COG0519; EC 6.3.5.2): LK429_RS10735 (WP_227205784.1, 514 aa)
Not found in this genome: PurT (COG0027), PurU (COG0788), PurS (COG1828), PurK (COG0026), PurP (COG1759), PurO (COG3363)

Pathway or system: Purine biosynthesis.
